MapMan bin: Cell cycle organisation > organelle division > plastid division > FtsZ ring placement > MinD-interacting factor (MCD1)
Species: Trochodendron aralioides
Database: MapMan bin assignment (PLAZA 5.0)
Identifier: 13.6.1.2.2
Parent bin: Cell cycle organisation > organelle division > plastid division > FtsZ ring placement

Genes assigned to this bin (2):
- TAR381G1666
- TAR625G0170
